Organism: Halotalea alkalilenta. Proteins placed by automatic annotation (unreviewed entries).

Sub-pathway: agmatine from L-arginine
Step 1 of 1: arginine decarboxylase (EC 4.1.1.19). Genes: speA (A5892_04740, A0A172YC85)
  L-arginine + H(+) = agmatine + CO2 [RHEA:17641]

Pathway: agmatine biosynthesis (amine and polyamine biosynthesis) in Halotalea alkalilenta.
